Organism: Williamsoniiplasma lucivorax. Proteins placed by automatic annotation (unreviewed entries).

Member: tRNA (guanine(46)-N(7))-methyltransferase (EC 2.1.1.33). Genes: trmB (ELUCI_v1c00900, A0A2S5RF11)
  guanosine(46) in tRNA + S-adenosyl-L-methionine = N(7)-methylguanosine(46) in tRNA + S-adenosyl-L-homocysteine [RHEA:42708]

Pathway: N(7)-methylguanine-tRNA biosynthesis (trna modification) in Williamsoniiplasma lucivorax.
